Target: RABAC1
Organism: Homo sapiens
Evidence: text mining, prediction, high-throughput screens or automatic expansion of pathway diagrams; not curated as such by hand
Identifier: Q9UI14
Protein name: Prenylated Rab acceptor protein 1

Text-mined or predicted regulation:
1. Transcription factors without a cited paper, each regulates transcription of RABAC1: CTCF [ENCODE-proximal, PAZAR, DoRothEA confidence D]; EGR1, ESR1, ETS1, FOXP1, STAT1, TFAP2C [PAZAR, DoRothEA confidence D]; SIX5 [ENCODE-proximal, ReMap, DoRothEA confidence D]; ZNF197, ZNF207 [ReMap, DoRothEA confidence D]